L-methionine biosynthesis via de novo pathway in Cecembia rubra

Class: Amino-acid biosynthesis. Proteins placed by automatic annotation (unreviewed entries).

Sub-pathway: L-homocysteine from O-succinyl-L-homoserine
Step 1 of 1. Genes: metZ (CLV48_102405, A0A2P8EAU8)
  O-succinyl-L-homoserine + hydrogen sulfide = L-homocysteine + succinate [RHEA:27826]

Sub-pathway: L-homoserine from L-aspartate
Step 1 of 3: aspartate kinase (EC 2.7.2.4). Genes: CLV48_11532 (A0A2P8DTD2), CLV48_103290 (A0A2P8E8H4)
  L-aspartate + ATP = 4-phospho-L-aspartate + ADP [RHEA:23776]
Step 1 of 3: aspartate kinase (EC 2.7.2.4); homoserine dehydrogenase (EC 1.1.1.3). Genes: CLV48_103157 (A0A2P8E836)
  L-aspartate + ATP = 4-phospho-L-aspartate + ADP [RHEA:23776]
  L-homoserine + NAD(+) = L-aspartate 4-semialdehyde + NADH + H(+) [RHEA:15757]
  L-homoserine + NADP(+) = L-aspartate 4-semialdehyde + NADPH + H(+) [RHEA:15761]
Step 2 of 3: aspartate-semialdehyde dehydrogenase (EC 1.2.1.11). Genes: asd (CLV48_11120, A0A2P8DXI2)
  L-aspartate 4-semialdehyde + phosphate + NADP(+) = 4-phospho-L-aspartate + NADPH + H(+) [RHEA:24284]

Sub-pathway: L-methionine from L-homocysteine (MetH route)
Step 1 of 1: methionine synthase (EC 2.1.1.13). Genes: CLV48_102324 (A0A2P8EAP4)
  (6S)-5-methyl-5,6,7,8-tetrahydrofolate + L-homocysteine = (6S)-5,6,7,8-tetrahydrofolate + L-methionine [RHEA:11172]

Sub-pathway: O-acetyl-L-homoserine from L-homoserine
Step 1 of 1: homoserine O-acetyltransferase (EC 2.3.1.31). Genes: metXA (CLV48_101848, A0A2P8EEL0)
  L-homoserine + acetyl-CoA = O-acetyl-L-homoserine + CoA [RHEA:13701]
